Molybdopterin biosynthesis in Candidatus Competibacter denitrificans Run_A_D11

Class: Cofactor biosynthesis. Proteins placed by automatic annotation (unreviewed entries).

Member: molybdopterin synthase (EC 2.8.1.12). Genes: BN873_210096 (W6M810)
  2 [molybdopterin-synthase sulfur-carrier protein]-C-terminal-Gly-aminoethanethioate + cyclic pyranopterin phosphate + H2O = molybdopterin + 2 [molybdopterin-synthase sulfur-carrier protein]-C-terminal Gly-Gly + 2 H(+) [RHEA:26333]
Member: molybdopterin molybdotransferase (EC 2.10.1.1). Genes: BN873_470126 (W6M9S2)
  adenylyl-molybdopterin + molybdate = Mo-molybdopterin + AMP + H(+) [RHEA:35047]
Member: GTP 3',8-cyclase (EC 4.1.99.22). Genes: moaA (BN873_470024, W6M6H5)
  GTP + AH2 + S-adenosyl-L-methionine = (8S)-3',8-cyclo-7,8-dihydroguanosine 5'-triphosphate + 5'-deoxyadenosine + L-methionine + A + H(+) [RHEA:49576]
Member: cyclic pyranopterin monophosphate synthase (EC 4.6.1.17). Genes: moaC (BN873_10166, W6M529)
  (8S)-3',8-cyclo-7,8-dihydroguanosine 5'-triphosphate = cyclic pyranopterin phosphate + diphosphate [RHEA:49580]
Other members. Genes: moaB (BN873_350130, W6M8A4)
